A KEGG organism pathway
Organism: Vibrio alginolyticus (Prokaryotes > Bacteria > other Gammaproteobacteria > Vibrio)
Projected from a reference pathway through KEGG orthologs, so not all of it need apply to this organism.

Genes:
- N646_2522: dihydrofolate reductase [K00287; EC 1.5.1.3]
- N646_1808: B12-dependent methionine synthase [K00548; EC 2.1.1.13]
- N646_2677: thymidylate synthase [K00560; EC 2.1.1.45]
- N646_2869: serine hydroxymethyltransferase [K00600; EC 2.1.2.1]
- N646_4202: serine hydroxymethyltransferase [K00600; EC 2.1.2.1]
- N646_1681: hypothetical protein [K01934; EC 6.3.3.2]

The pathway described above: Folate transport and metabolism - Vibrio alginolyticus
KEGG pathway vag04981
Class: Organismal Systems > Digestive system
